A KEGG organism pathway
Organism: Paramacrobiotus metropolitanus (Eukaryotes > Animals > other Ecdysozoa > Tardigrades)
The steps and any description are KEGG's general ones. This genome's genes are matched to them by orthology.
Only part of this genome's gene assignments is listed here.

## Genes
- 129594160: flap endonuclease-1 [K04799; EC 3.1.-.-]
- 129593636: DNA-dependent protein kinase catalytic subunit [K06642; EC 2.7.11.1]
- 129587578: DNA ligase 4-like [K10777; EC 6.5.1.1]
- 129599268: DNA ligase 4-like isoform X1 [K10777; EC 6.5.1.1]
- 129583607: DNA repair protein RAD50 [K10866; EC 3.6.-.-]
- 129602253: ATP-dependent DNA helicase 2 subunit 1 [K10884]
- 129581437: ATP-dependent DNA helicase 2 subunit 2 [K10885]
- 129588178: DNA cross-link repair 1C protein [K10887; EC 3.1.-.-]

The pathway described above: Non-homologous end-joining - Paramacrobiotus metropolitanus
KEGG pathway pmeo03450
Class: Genetic Information Processing > Replication and repair
